Bifidobacterium breve 689b: enzymatic reactions outside pathways, EC 2.7

Source: Bifidobacterium_breve_689b_PGDB

Reactions:
- 6-deoxy-6-sulfo-D-fructose + ATP <=> 6-deoxy-6-sulfo-D-fructose 1-phosphate + ADP + H+ (EC 2.7.1.184; RXN-15297)
   enzyme: Sulfofructose kinase, encoded by KFKCNJGC_01772
- CTP + a 2,3,4-saturated 1,2-diacyl-sn-glycerol 3-phosphate + H+ => diphosphate + a CDP-2,3,4-saturated-diacylglycerol (EC 2.7.7.41; RXN0-5515)
   enzyme: Phosphatidate cytidylyltransferase, encoded by cdsA (KFKCNJGC_01135)
- a [glutamine-synthetase]-L-tyrosine + ATP <=> a [glutamine synthetase]-O4-(5'-adenylyl)-L-tyrosine + diphosphate (EC 2.7.7.42; GSADENYLATION-RXN)
   enzyme: Bifunctional glutamine synthetase adenylyltransferase/adenylyl-removing enzyme, encoded by glnE (KFKCNJGC_01002)
- CTP + a 1-acyl-2-arachidonoyl-sn-glycerol 3-phosphate + H+ => a CDP-1-acyl-2-arachidonoyl-glycerol + diphosphate (EC 2.7.7.41; RXN-20524)
   enzyme: Phosphatidate cytidylyltransferase, encoded by cdsA (KFKCNJGC_01135)
- a CDP-diacylglycerol + sn-glycerol 3-phosphate => CMP + a phosphatidylglycerophosphate + H+ (EC 2.7.8.5; PHOSPHAGLYPSYN-RXN)
   enzyme: Putative CDP-diacylglycerol--glycerol-3-phosphate 3-phosphatidyl-transferase 2, encoded by pgsA2 (KFKCNJGC_01233)
   enzyme: Putative CDP-diacylglycerol--glycerol-3-phosphate 3-phosphatidyl-transferase 1, encoded by pgsA1 (KFKCNJGC_01077)
- phosphoenolpyruvate + dADP + H+ => pyruvate + dATP (EC 2.7.1.40; RXN-14192)
   enzyme: Pyruvate kinase, encoded by pyk (KFKCNJGC_00785)
- phosphoenolpyruvate + dGDP + H+ => pyruvate + dGTP (EC 2.7.1.40; RXN-14207)
   enzyme: Pyruvate kinase, encoded by pyk (KFKCNJGC_00785)
- phosphoenolpyruvate + GDP + H+ => pyruvate + GTP (EC 2.7.1.40; RXN-14117)
   enzyme: Pyruvate kinase, encoded by pyk (KFKCNJGC_00785)
- an apo-[EntF L-seryl-carrier protein] + coenzyme A <=> a holo-[EntF L-seryl-carrier protein] + adenosine 3',5'-bisphosphate + H+ (EC 2.7.8.7; RXN-15889)
   enzyme: 4'-phosphopantetheinyl transferase Npt, encoded by npt (KFKCNJGC_00192)
   enzyme: Holo-[acyl-carrier-protein] synthase, encoded by acpS (KFKCNJGC_00360)
- an apo [peptidyl-carrier protein] + coenzyme A => adenosine 3',5'-bisphosphate + a holo [peptidyl-carrier protein] + H+ (EC 2.7.8.7; RXN-19477)
   enzyme: 4'-phosphopantetheinyl transferase Npt, encoded by npt (KFKCNJGC_00192)
   enzyme: Holo-[acyl-carrier-protein] synthase, encoded by acpS (KFKCNJGC_00360)
- an apo-[aryl-carrier protein] + coenzyme A => adenosine 3',5'-bisphosphate + a holo-[aryl-carrier protein] + H+ (EC 2.7.8.7; RXN-19493)
   enzyme: 4'-phosphopantetheinyl transferase Npt, encoded by npt (KFKCNJGC_00192)
   enzyme: Holo-[acyl-carrier-protein] synthase, encoded by acpS (KFKCNJGC_00360)
- an apo-[EntB aryl-carrier protein] + coenzyme A => a holo-[EntB aryl-carrier protein] + adenosine 3',5'-bisphosphate + H+ (EC 2.7.8.7; ENTDB-RXN)
   enzyme: 4'-phosphopantetheinyl transferase Npt, encoded by npt (KFKCNJGC_00192)
   enzyme: Holo-[acyl-carrier-protein] synthase, encoded by acpS (KFKCNJGC_00360)
- an apo-[VibB aryl-carrier protein] + coenzyme A <=> a holo-[VibB aryl-carrier protein] + adenosine 3',5'-bisphosphate + H+ (EC 2.7.8.7; RXN-10994)
   enzyme: 4'-phosphopantetheinyl transferase Npt, encoded by npt (KFKCNJGC_00192)
   enzyme: Holo-[acyl-carrier-protein] synthase, encoded by acpS (KFKCNJGC_00360)
- UDP-N-acetyl-α-D-glucosamine + trans,octacis-decaprenyl phosphate <=> N-acetyl-α-D-glucosaminyl-diphospho-trans,octacis-decaprenol + UMP (EC 2.7.8.35; RXN-6380)
   enzyme: Decaprenyl-phosphate N-acetylglucosaminephosphotransferase, encoded by wecA (KFKCNJGC_01531)
- an apo-[LYS2 L-2-aminoadipyl-carrier-protein] + coenzyme A => adenosine 3',5'-bisphosphate + a holo-[LYS2 L-2-aminoadipyl-carrier-protein] + H+ (EC 2.7.8.7; RXN-16759)
   enzyme: 4'-phosphopantetheinyl transferase Npt, encoded by npt (KFKCNJGC_00192)
   enzyme: Holo-[acyl-carrier-protein] synthase, encoded by acpS (KFKCNJGC_00360)
- an apo-AsbD acyl-carrier protein + coenzyme A <=> adenosine 3',5'-bisphosphate + a holo-[AsbD acyl-carrier protein] + H+ (EC 2.7.8.7; RXN-10674)
   enzyme: 4'-phosphopantetheinyl transferase Npt, encoded by npt (KFKCNJGC_00192)
   enzyme: Holo-[acyl-carrier-protein] synthase, encoded by acpS (KFKCNJGC_00360)
- a single-stranded RNA + phosphate <=> a single-stranded RNA + a nucleoside diphosphate (EC 2.7.7.8; 2.7.7.8-RXN)
   enzyme: Polyribonucleotide nucleotidyltransferase, encoded by pnp (KFKCNJGC_00371)
- a D-hexose + ATP => D-hexose 6-phosphate + ADP + H+ (EC 2.7.1.1; HEXOKINASE-RXN)
   enzyme: Glucokinase, encoded by glcK (KFKCNJGC_01301), glkA_2 (KFKCNJGC_01548), glkA_1 (KFKCNJGC_00877)
- D-xylulose + ATP <=> H+ + D-xylulose 5-phosphate + ADP (EC 2.7.1.17; XYLULOKIN-RXN)
   enzyme: Xylulose kinase, encoded by xylB (KFKCNJGC_01864)
- a ribonucleic acid + phosphate <=> a ribonucleic acid + a nucleoside diphosphate (EC 2.7.7.56; TRNA-NUCLEOTIDYLTRANSFERASE-RXN)
   enzyme: Ribonuclease PH, encoded by rph (KFKCNJGC_00405)
- D-glycerate + ATP => H+ + 3-phospho-D-glycerate + ADP (EC 2.7.1.31; GLY3KIN-RXN)
   enzyme: Glycerate 3-kinase, encoded by glxK (KFKCNJGC_01275)
- CTP + D-ribitol 5-phosphate + H+ <=> CDP-ribitol + diphosphate (EC 2.7.7.40; 2.7.7.40-RXN)
   enzyme: Bifunctional ribulose 5-phosphate reductase/CDP-ribitol pyrophosphorylase Bcs1, encoded by bcs1 (KFKCNJGC_01765)
- H+ + D-glycero-β-D-manno-heptose 1-phosphate + ATP <=> ADP-D-glycero-β-D-manno-heptose + diphosphate (EC 2.7.7.70; RXN0-4342)
   enzyme: Bifunctional protein HldE, encoded by hldE (KFKCNJGC_01303)
- ATP + a [protein]-L-tyrosine => ADP + a [protein]-L-tyrosine phosphate + H+ (EC 2.7.10.1, 2.7.10.3, 2.7.12.1, 2.7.10.2; 2.7.10.1-RXN)
   enzyme: Tyrosine-protein kinase YwqD, encoded by ywqD (KFKCNJGC_00461)
- FAD + a [protein]-L-threonine => a [protein]-FMN-L-threonine + AMP (EC 2.7.1.180; RXN-14461)
   enzyme: FAD:protein FMN transferase, encoded by apbE (KFKCNJGC_01905)
- UDP-N-acetyl-α-D-muramoyl-L-alanyl-γ-D-glutamyl-meso-2,6-diaminopimeloyl-D-alanyl-D-alanine + di-trans,octa-cis-undecaprenyl phosphate => Und-PP-Mur2Ac-L-Ala-γ-D-Glu-DAP-D-Ala-D-Ala + UMP (EC 2.7.8.13; PHOSNACMURPENTATRANS-RXN)
   enzyme: Phospho-N-acetylmuramoyl-pentapeptide- transferase, encoded by mraY (KFKCNJGC_01312)
- UDP-N-acetyl-α-D-muramoyl-L-alanyl-γ-D-glutamyl-L-lysyl-D-alanine + di-trans,octa-cis-undecaprenyl phosphate <=> Und-PP-Mur2Ac-L-Ala-γ-D-Glu-L-Lys-D-Ala + UMP (EC 2.7.8.13; RXN-11347)
   enzyme: Phospho-N-acetylmuramoyl-pentapeptide- transferase, encoded by mraY (KFKCNJGC_01312)
- UDP-N-acetyl-α-D-muramoyl-L-alanyl-γ-D-glutamyl-meso-2,6-diaminopimeloyl-D-alanyl-D-alanine + trans,octacis-decaprenyl phosphate => Mur2Ac(oyl-L-Ala-γ-D-Glu-DAP-D-Ala-D-Ala)-PP-Dec + UMP (EC 2.7.8.13; RXN-11028)
   enzyme: Phospho-N-acetylmuramoyl-pentapeptide- transferase, encoded by mraY (KFKCNJGC_01312)
- UDP-N-acetyl-α-D-muramoyl-L-alanyl-γ-D-glutamyl-L-lysyl-D-alanyl-D-alanine + di-trans,octa-cis-undecaprenyl phosphate <=> Und-PP-Mur2Ac-L-Ala-γ-D-Glu-L-Lys-D-Ala-D-Ala + UMP (EC 2.7.8.13; RXN-8975)
   enzyme: Phospho-N-acetylmuramoyl-pentapeptide- transferase, encoded by mraY (KFKCNJGC_01312)
- UDP-N-acetyl-α-D-muramoyl-L-alanyl-γ-D-glutamyl-meso-2,6-diaminopimeloyl-D-alanyl-D-lactate + di-trans,octa-cis-undecaprenyl phosphate => Und-PP-Mur2Ac-L-Ala-γ-D-Glu-DAP-D-Ala-D-Lac + UMP (EC 2.7.8.13; RXN-22610)
   enzyme: Phospho-N-acetylmuramoyl-pentapeptide- transferase, encoded by mraY (KFKCNJGC_01312)
- (R)-pantothenate + ATP <=> H+ + (R)-4'-phosphopantothenate + ADP (EC 2.7.1.33; PANTOTHENATE-KIN-RXN)
   enzyme: Type III pantothenate kinase, encoded by coaX (KFKCNJGC_00518)
- H+ + α-D-glucopyranose 1-phosphate + ATP <=> ADP-α-D-glucose + diphosphate (EC 2.7.7.27; GLUC1PADENYLTRANS-RXN)
   enzyme: Glucose-1-phosphate adenylyltransferase, encoded by glgC (KFKCNJGC_00941)
- Gro-P-β-D-ManNAc-(1→4)-α-D-GlcNAc-PP-Und + n CDP-glycerol => (Gro-P)n-Gro-P-ManNAc-GlcNAc-PP-undecaprenol + n CMP (EC 2.7.8.12; TEICHOICSYN4-RXN)
   enzyme: Teichoic acid poly(glycerol phosphate) polymerase, encoded by tagF (KFKCNJGC_00073)
- D-glucopyranose + long chain polyphosphate <=> D-glucopyranose 6-phosphate + long chain polyphosphate (EC 2.7.1.63; 2.7.1.63-RXN)
   enzyme: Polyphosphate glucokinase, encoded by ppgK (KFKCNJGC_01373)
- N-acetyl-D-glucosamine + ATP => N-acetyl-α-D-glucosamine 1-phosphate + ADP + H+ (EC 2.7.1.162, 2.7.1.221; RXN-18662)
   enzyme: N-acetylhexosamine 1-kinase, encoded by nahK (KFKCNJGC_01644)
- ATP + an N-acetyl-D-hexosamine <=> ADP + an N-acetyl-α-D-hexosamine 1-phosphate + H+ (EC 2.7.1.162; RXN-9297)
   enzyme: N-acetylhexosamine 1-kinase, encoded by nahK (KFKCNJGC_01644)
- ATP + N-acetyl-D-galactosamine => N-acetyl-α-D-galactosamine 1-phosphate + ADP + H+ (EC 2.7.1.162, 2.7.1.157; 2.7.1.157-RXN)
   enzyme: N-acetylhexosamine 1-kinase, encoded by nahK (KFKCNJGC_01644)
- ATP + a 1,2-diacyl-sn-glycerol => H+ + a phosphatidate + ADP (EC 2.7.1.107; DIACYLGLYKIN-RXN)
   enzyme: Diacylglycerol kinase, encoded by dagK_2 (KFKCNJGC_01651), dagK_1 (KFKCNJGC_00130)
- a nucleoside triphosphate + a ribonucleic acid => diphosphate + a ribonucleic acid (EC 2.7.7.6; DNA-DIRECTED-RNA-POLYMERASE-RXN)
   enzyme: DNA-directed RNA polymerase subunit beta, encoded by rpoB (KFKCNJGC_00485)
   enzyme: DNA-directed RNA polymerase subunit beta', encoded by rpoC (KFKCNJGC_00486)
   enzyme: DNA-directed RNA polymerase subunit alpha, encoded by rpoA (KFKCNJGC_01675)
   enzyme: DNA-directed RNA polymerase subunit omega, encoded by rpoZ (KFKCNJGC_01444)
- ATP + a [protein]-(L-serine/L-threonine) => ADP + a [protein] (L-serine/L-threonine) phosphate + H+ (EC 2.7.12.1, 2.7.11.12, 2.7.11.17, 2.7.11.1, 2.7.11.13, 2.7.11.22, 2.7.11.21; PROTEIN-KINASE-RXN)
   enzyme: Serine/threonine-protein kinase PK-1, encoded by spk1 (KFKCNJGC_01222)
   enzyme: Serine/threonine-protein kinase PknK, encoded by pknK (KFKCNJGC_00490)
   enzyme: Serine/threonine-protein kinase PknB, encoded by pknB (KFKCNJGC_00055)
   enzyme: Serine/threonine-protein kinase PknA, encoded by pknA (KFKCNJGC_00056)
   enzyme: Serine/threonine-protein kinase AfsK, encoded by afsK (KFKCNJGC_01969)
   enzyme: Serine/threonine-protein kinase PknE, encoded by pknE (KFKCNJGC_01970)
- a PII protein + UTP => a uridylylated PII protein + diphosphate (EC 2.7.7.59; URITRANS-RXN)
   enzyme: Bifunctional uridylyltransferase/uridylyl-removing enzyme, encoded by glnD (KFKCNJGC_00229)
- 2-dehydro-3-deoxy-D-gluconate + ATP <=> H+ + 2-dehydro-3-deoxy-D-gluconate 6-phosphate + ADP (EC 2.7.1.178, 2.7.1.45; DEOXYGLUCONOKIN-RXN)
   enzyme: 2-dehydro-3-deoxygluconokinase, encoded by kdgK (KFKCNJGC_01465)
- a tRNA precursor + 2 CTP + ATP => a tRNA containing a 3' CCA end + 3 diphosphate (EC 2.7.7.72; TRNA-CYTIDYLYLTRANSFERASE-RXN)
   enzyme: CCA-adding enzyme, encoded by cca (KFKCNJGC_01976)
- a single stranded DNA + n ribonucleoside triphosphate => ssDNA/pppN(pN)n-1 hybrid + n-1 diphosphate (EC 2.7.7.102, 2.7.7.101; RXN0-5021)
   enzyme: DNA primase, encoded by dnaG (KFKCNJGC_00550)
- a 2'-deoxyribonucleoside 5'-triphosphate + a deoxyribonucleic acid => diphosphate + a deoxyribonucleic acid (EC 2.7.7.7; DNA-DIRECTED-DNA-POLYMERASE-RXN)
   enzyme: DNA polymerase I, encoded by polA (KFKCNJGC_00789)
   enzyme: DNA polymerase III subunit beta, encoded by dnaN (KFKCNJGC_00002)
   enzyme: DNA polymerase III subunit alpha, encoded by dnaE1 (KFKCNJGC_01350)
   enzyme: DNA polymerase IV, encoded by dinB_1 (KFKCNJGC_00590), dinB_2 (KFKCNJGC_01730)
   enzyme: DNA polymerase III subunit gamma/tau, encoded by dnaX_1 (KFKCNJGC_00132), dnaX_2 (KFKCNJGC_00161)
   enzyme: DNA polymerase III PolC-type, encoded by polC (KFKCNJGC_00655)
- a 2'-deoxyribonucleoside 5'-triphosphate + a deoxyribonucleic acid => a deoxyribonucleic acid + 2 phosphate (EC 2.7.7.7; RXN-20927)
   enzyme: DNA polymerase I, encoded by polA (KFKCNJGC_00789)
   enzyme: DNA polymerase III subunit beta, encoded by dnaN (KFKCNJGC_00002)
   enzyme: DNA polymerase III subunit alpha, encoded by dnaE1 (KFKCNJGC_01350)
   enzyme: DNA polymerase IV, encoded by dinB_1 (KFKCNJGC_00590), dinB_2 (KFKCNJGC_01730)
   enzyme: DNA polymerase III subunit gamma/tau, encoded by dnaX_1 (KFKCNJGC_00132), dnaX_2 (KFKCNJGC_00161)
   enzyme: DNA polymerase III PolC-type, encoded by polC (KFKCNJGC_00655)
- H+ + ATP + ADP <=> phosphate + P1,P4-bis(5'-adenosyl) tetraphosphate (EC 2.7.7.53; ATP-ADENYLYLTRANSFERASE-RXN)
   enzyme: AP-4-A phosphorylase, encoded by KFKCNJGC_01047
- ATP + dZMP => ADP + dZDP (EC 2.7.4.8; RXN-22498)
   enzyme: Guanylate kinase, encoded by gmk (KFKCNJGC_00654)
- a [protein]-L-histidine + ATP => a [protein]-N-phospho-L-histidine + ADP + H+ (EC 2.7.13.3; 2.7.13.3-RXN)
   enzyme: Sensor histidine kinase DesK, encoded by desK (KFKCNJGC_01157)
   enzyme: putative sensor histidine kinase pdtaS, encoded by pdtaS (KFKCNJGC_00762)
   enzyme: Signal transduction histidine-protein kinase BaeS, encoded by baeS (KFKCNJGC_00772)
   enzyme: Signal transduction histidine-protein kinase/phosphatase DegS, encoded by degS_1 (KFKCNJGC_00862), degS_2 (KFKCNJGC_01641)
   enzyme: Signal-transduction histidine kinase senX3, encoded by senX3_1 (KFKCNJGC_01629), senX3_2 (KFKCNJGC_01757)
   enzyme: putative sensor histidine kinase TcrY, encoded by tcrY (KFKCNJGC_01408)
- phosphoenolpyruvate + an [HPr]-L-histidine => pyruvate + an [HPr protein]-Nπ-phospho-L-histidine (EC 2.7.3.9; 2.7.3.9-RXN)
   enzyme: Phosphoenolpyruvate-protein phosphotransferase, encoded by ptsI (KFKCNJGC_00165)
